Cellular respiration > oxidative phosphorylation > NADH dehydrogenase complex > non-core modules > beta subcomplex > component NDUFB1
Vanilla planifolia, MapMan bin assignment (PLAZA 5.0)

Identifier: 2.4.1.4.2.1
Parent bin: Cellular respiration > oxidative phosphorylation > NADH dehydrogenase complex > non-core modules > beta subcomplex

Genes assigned to this bin (1):
- HPP92_013264
